Unassigned in Lactococcus lactis subsp lactis Il1403
Subsystem of AGORA2 Lactococcus lactis subsp lactis Il1403, a genome-scale metabolic model of Lactococcus lactis subsp lactis Il1403, version 2.01. It holds 4 reactions and 4 genes.
Reactions are grouped by the subsystem they have in other AGORA2 strains.

reaction | equation | compartment | EC | gene rule | PMID
OAADC: Oxaloacetate Decarboxylase | H+ + Oxaloacetate → CO2 + Pyruvate | cytoplasm | 1.1.1.38, 1.1.1.40, 4.1.1.-, 4.1.1.3 | g.613.peg.382 or g.613.peg.1680 | -
r0339: ATP:(R)-Glycerate 3-Phosphotransferase Ec:2.7.1.31 | ATP + D-glycerate → 3-Phospho-D-glycerate + ADP + H+ | cytoplasm | 2.7.1.31 | g.613.peg.2096 | -
r0422: Isocitrate:NADP+ Oxidoreductase (Decarboxylating) Ec:1.1.1.42 | Isocitrate + NADP+ ⇌ oxalatosuccinate(3-) + H+ + NADPH | cytoplasm | 1.1.1.42 | g.613.peg.2016 | -
r0082: Oxalosuccinate:NADP+ Oxidoreductase (Decarboxylating) Ec:1.1.1.42 | oxalatosuccinate(3-) + H+ → 2-Oxoglutarate + CO2 | cytoplasm | 1.1.1.42 | g.613.peg.2016 | -